MapMan bin: Vesicle trafficking > exocytic trafficking > Exocyst complex > component EXO84
Species: Solanum lycopersicum
Database: MapMan bin assignment (MapMan store resource 539)
Identifier: 22.4.1.8
Parent bin: Vesicle trafficking > exocytic trafficking > Exocyst complex

Genes assigned to this bin (4):
LOC101253747, LOC101264715, LOC101266009, Solyc09g072720
